Fluorobenzoate degradation - Streptomyces qinzhouensis
KEGG pathway sqz00364
Organism: Streptomyces qinzhouensis (Prokaryotes > Bacteria > Actinomycetota > Streptomyces)
The steps and any description are KEGG's general ones. This genome's genes are matched to them by orthology.
Class: Metabolism > Xenobiotics biodegradation and metabolism

[Reactions]
- 2-Fluorobenzoate => 2-Fluorocyclohexadiene-cis,cis-1,2-diol-1-carboxylate. 2-Fluorobenzoate + NADH + H+ + Oxygen <=> 2-Fluorocyclohexadiene-cis,cis-1,2-diol-1-carboxylate + NAD+ (R08100, EC 1.14.12.10). Catalysed by benzoate/toluate 1,2-dioxygenase subunit alpha: benA (FQU76_02765); benzoate/toluate 1,2-dioxygenase subunit beta: benB (FQU76_02760); benzoate/toluate 1,2-dioxygenase reductase component: FQU76_02755.
- 2-Fluorobenzoate => 6-Fluorocyclohexadiene-cis,cis-1,2-diol-1-carboxylate. 2-Fluorobenzoate + NADH + H+ + Oxygen <=> 6-Fluorocyclohexadiene-cis,cis-1,2-diol-1-carboxylate + NAD+ (R08101, EC 1.14.12.10). Catalysed by benzoate/toluate 1,2-dioxygenase subunit alpha: benA; benzoate/toluate 1,2-dioxygenase subunit beta: benB; benzoate/toluate 1,2-dioxygenase reductase component: FQU76_02755.
- 3-Fluorocatechol => 2-Fluoro-cis,cis-muconate. 3-Fluorocatechol + Oxygen <=> 2-Fluoro-cis,cis-muconate (R08114, EC 1.13.11.1). Catalysed by catechol 1,2-dioxygenase: catA (FQU76_02780).
- 4-Fluorocatechol => 3-Fluoro-cis,cis-muconate. 4-Fluorocatechol + Oxygen <=> 3-Fluoro-cis,cis-muconate (R08115, EC 1.13.11.1). Catalysed by catechol 1,2-dioxygenase: catA.
- 3-Fluorobenzoate => 3-Fluorocyclohexadiene-cis,cis-1,2-diol-1-carboxylate. 3-Fluorobenzoate + NADH + Oxygen + H+ <=> 3-Fluorocyclohexadiene-cis,cis-1,2-diol-1-carboxylate + NAD+ (R08108, EC 1.14.12.10). Catalysed by benzoate/toluate 1,2-dioxygenase subunit alpha: benA; benzoate/toluate 1,2-dioxygenase subunit beta: benB; benzoate/toluate 1,2-dioxygenase reductase component: FQU76_02755.
- 3-Fluorocyclohexadiene-cis,cis-1,2-diol-1-carboxylate => 3-Fluorocatechol. 3-Fluorocyclohexadiene-cis,cis-1,2-diol-1-carboxylate + NAD+ <=> 3-Fluorocatechol + NADH + CO2 + H+ (R08111, EC 1.3.1.25). Catalysed by dihydroxycyclohexadiene carboxylate dehydrogenase: FQU76_02750.
- 3-Fluorobenzoate => 5-Fluorocyclohexadiene-cis,cis-1,2-diol-1-carboxylate. 3-Fluorobenzoate + NADH + H+ + Oxygen <=> 5-Fluorocyclohexadiene-cis,cis-1,2-diol-1-carboxylate + NAD+ (R08109, EC 1.14.12.10). Catalysed by benzoate/toluate 1,2-dioxygenase subunit alpha: benA; benzoate/toluate 1,2-dioxygenase subunit beta: benB; benzoate/toluate 1,2-dioxygenase reductase component: FQU76_02755.
- 5-Fluorocyclohexadiene-cis,cis-1,2-diol-1-carboxylate => 4-Fluorocatechol. 5-Fluorocyclohexadiene-cis,cis-1,2-diol-1-carboxylate + NAD+ <=> 4-Fluorocatechol + NADH + CO2 + H+ (R08112, EC 1.3.1.25). Catalysed by dihydroxycyclohexadiene carboxylate dehydrogenase: FQU76_02750.
- 4-Fluorobenzoate => 4-Fluorocyclohexadiene-cis,cis-1,2-diol-1-carboxylate. 4-Fluorobenzoate + NADH + H+ + Oxygen <=> 4-Fluorocyclohexadiene-cis,cis-1,2-diol-1-carboxylate + NAD+ (R08110, EC 1.14.12.10). Catalysed by benzoate/toluate 1,2-dioxygenase subunit alpha: benA; benzoate/toluate 1,2-dioxygenase subunit beta: benB; benzoate/toluate 1,2-dioxygenase reductase component: FQU76_02755.
- 4-Fluorocyclohexadiene-cis,cis-1,2-diol-1-carboxylate => 4-Fluorocatechol. 4-Fluorocyclohexadiene-cis,cis-1,2-diol-1-carboxylate + NAD+ <=> 4-Fluorocatechol + NADH + CO2 + H+ (R08113, EC 1.3.1.25). Catalysed by dihydroxycyclohexadiene carboxylate dehydrogenase: FQU76_02750.
